Murein Recycling in Streptosporangium subroseum CGMCC 4 2132
Subsystem of EMBL GEMs Streptosporangium subroseum CGMCC 4 2132, a genome-scale metabolic model of Streptosporangium subroseum CGMCC 4 2132. It holds 26 reactions and 28 genes.
The model file names no subsystems; reactions are grouped by the subsystem or pathway that their identifiers have in BiGG, VMH, KEGG or MetaCyc, so a group may be only a fragment of its pathway.

1. D-alanine-D-alanine dipeptidase, EC 3.4.13.22
   D-Alanyl-D-alanine + H2O -> 2 D-Alanine  (cytosol)
   Genes: WP_089211507.1 or WP_089211624.1

2. Murein D,D-endopeptidase (murein5px4p) (periplasm)
   H2O + Two disacharide linked murein units, pentapeptide crosslinked tetrapeptide (A2pm->D-ala) (middle of chain) -> Two linked disacharide pentapeptide and tetrapeptide murein units (uncrosslinked, middle of chain)  (periplasm)
   Genes: WP_089208452.1

3. Murein D,D-endopeptidase (murein4px4px4p) (periplasm)
   H2O + Three disacharide linked murein units (tetrapeptide crosslinked tetrapeptide (A2pm->D-ala) & tetrapeptide corsslinked tetrapeptide (A2pm->D-ala)) (middle of chain) -> Three disacharide linked murein units (tetrapeptide crosslinked tetrapeptide (A2pm->D-ala), one uncrosslinked tetrapaptide) (middle of chain)  (periplasm)
   Genes: WP_089208452.1

4. Murein lytic transglycosylase (murein4px4p4p) (periplasm)
   Three disacharide linked murein units (tetrapeptide crosslinked tetrapeptide (A2pm->D-ala), one uncrosslinked tetrapaptide) (middle of chain) -> N-Acetyl-D-glucosamine(anhydrous)N-Acetylmuramyl-tetrapeptide + Two disacharide linked murein units, tetrapeptide corsslinked tetrapeptide (A2pm->D-ala) (middle of chain)  (periplasm)
   Genes: WP_089206324.1

5. N-Acetyl-D-glucosamine(anhydrous)N-Acetylmuramyl-tetrapeptide amidase (periplasm)
   N-Acetyl-D-glucosamine(anhydrous)N-Acetylmuramyl-tetrapeptide + H2O -> L-alanine-D-glutamate-meso-2,6-diaminoheptanedioate-D-alanine + N-Acetyl-D-glucosamine(anhydrous)N-Acetylmuramic acid  (periplasm)
   Genes: WP_089206210.1 or WP_089211146.1

6. Tetrapeptide (LalaDgluMdapDala) transport via ABC system (periplasm)
   ATP [cytosol] + H2O [cytosol] + L-alanine-D-glutamate-meso-2,6-diaminoheptanedioate-D-alanine [periplasm] -> L-alanine-D-glutamate-meso-2,6-diaminoheptanedioate-D-alanine [cytosol] + ADP [cytosol] + H+ [cytosol] + Phosphate [cytosol]
   Genes: (WP_089205500.1 and WP_089206882.1 and WP_089207291.1 and WP_089213431.1 and WP_089213446.1) or (WP_089205500.1 and WP_089206882.1 and WP_089207670.1 and WP_089213431.1 and WP_089213446.1) or (WP_089205500.1 and WP_089207291.1 and WP_089213431.1 and WP_089213434.1 and WP_089213446.1) or (WP_089205500.1 and WP_089207741.1 and WP_089213431.1 and WP_089213434.1 and WP_089213446.1) or (WP_089205500.1 and WP_089213431.1 and WP_089213433.1 and WP_089213434.1 and WP_089213446.1)

7. Tetrapeptide L,D-carboxypeptidase
   L-alanine-D-glutamate-meso-2,6-diaminoheptanedioate-D-alanine + H2O -> L-alanine-D-glutamate-meso-2,6-diaminoheptanedioate + D-Alanine  (cytosol)
   Genes: WP_089210260.1

8. UDP-N-acetylmuramate:L-alanyl-gamma-D-glutamyl-meso-diaminopimelate ligase
   L-alanine-D-glutamate-meso-2,6-diaminoheptanedioate + ATP + UDP-N-acetylmuramate -> ADP + H+ + Phosphate + UDP-N-acetylmuramoyl-L-alanyl-D-gamma-glutamyl-meso-2,6-diaminopimelate  (cytosol)

9. GlcNAc-anhMurNAc tetrapeptide transport in via proton symport (periplasm)
   N-Acetyl-D-glucosamine(anhydrous)N-Acetylmuramyl-tetrapeptide [periplasm] + H+ [periplasm] -> N-Acetyl-D-glucosamine(anhydrous)N-Acetylmuramyl-tetrapeptide [cytosol] + H+ [cytosol]

10. N-Acetyl-D-glucosamine(anhydrous)N-Acetylmuramyl-tetrapeptide amidase
   N-Acetyl-D-glucosamine(anhydrous)N-Acetylmuramyl-tetrapeptide + H2O -> L-alanine-D-glutamate-meso-2,6-diaminoheptanedioate-D-alanine + N-Acetyl-D-glucosamine(anhydrous)N-Acetylmuramic acid  (cytosol)
   Genes: WP_089205955.1 or WP_089206210.1

11. N-Acetyl-D-glucosamine(anhydrous)N-Acetylmuramyl beta -1,4-N-acetylglucosaminidase
   N-Acetyl-D-glucosamine(anhydrous)N-Acetylmuramic acid + H2O -> N-Acetyl-D-glucosamine + 1,6-anhydrous-N-Acetylmuramate  (cytosol)
   Genes: WP_089210358.1 or WP_089212387.1

12. N-acetylglucosamine kinase, EC 2.7.1.59
   N-Acetyl-D-glucosamine + ATP -> N-Acetyl-D-glucosamine 6-phosphate + ADP + H+  (cytosol)

13. 1,6-anhydrous-N-Acetylmuramate kinase
   1,6-anhydrous-N-Acetylmuramate + ATP + H2O -> N-acetylmuramate 6-phosphate + ADP + H+  (cytosol)
   Genes: WP_089210356.1

14. N-Acetyl-D-glucosamine(anhydrous)N-Acetylmuramyl-tetrapeptide L,D-carboxypeptidase
   N-Acetyl-D-glucosamine(anhydrous)N-Acetylmuramyl-tetrapeptide + H2O -> D-Alanine + N-Acetyl-D-glucosamine(anhydrous)N-Acetylmuramyl-tripeptide  (cytosol)
   Genes: WP_089210260.1

15. N-Acetyl-D-glucosamine(anhydrous)N-Acetylmuramyl-tripeptide amidase
   N-Acetyl-D-glucosamine(anhydrous)N-Acetylmuramyl-tripeptide + H2O -> L-alanine-D-glutamate-meso-2,6-diaminoheptanedioate + N-Acetyl-D-glucosamine(anhydrous)N-Acetylmuramic acid  (cytosol)
   Genes: WP_089205955.1 or WP_089206210.1

16. N-Acetyl-D-glucosamine(anhydrous)N-Acetylmuramyl-tripeptide beta -1,4-N-acetylglucosaminidase
   N-Acetyl-D-glucosamine(anhydrous)N-Acetylmuramyl-tripeptide + H2O -> N-Acetyl-D-glucosamine + 1,6-anhydrous-N-Acetylmuramyl-tripeptide  (cytosol)
   Genes: WP_089210358.1 or WP_089212387.1

17. Anhydrous-N-Acetylmuramyl-tripeptide amidase
   1,6-anhydrous-N-Acetylmuramyl-tripeptide + H2O -> L-alanine-D-glutamate-meso-2,6-diaminoheptanedioate + 1,6-anhydrous-N-Acetylmuramate  (cytosol)
   Genes: WP_089205955.1 or WP_089206210.1

18. N-Acetyl-D-glucosamine(anhydrous)N-Acetylmuramyl-tetrapeptide beta -1,4-N-acetylglucosaminidase
   N-Acetyl-D-glucosamine(anhydrous)N-Acetylmuramyl-tetrapeptide + H2O -> N-Acetyl-D-glucosamine + 1,6-anhydrous-N-Acetylmuramyl-tetrapeptide  (cytosol)
   Genes: WP_089210358.1 or WP_089212387.1

19. Anhydrous-N-Acetylmuramyl-tetrapeptide amidase
   1,6-anhydrous-N-Acetylmuramyl-tetrapeptide + H2O -> L-alanine-D-glutamate-meso-2,6-diaminoheptanedioate-D-alanine + 1,6-anhydrous-N-Acetylmuramate  (cytosol)
   Genes: WP_089205955.1 or WP_089206210.1

20. Anhydrous-N-Acetylmuramyl-tetrapeptide L,D-carboxypeptidase
   1,6-anhydrous-N-Acetylmuramyl-tetrapeptide + H2O -> D-Alanine + 1,6-anhydrous-N-Acetylmuramyl-tripeptide  (cytosol)
   Genes: WP_089210260.1

21. Murein D,D-endopeptidase (murein4px4p) (periplasm)
   H2O + Two disacharide linked murein units, tetrapeptide corsslinked tetrapeptide (A2pm->D-ala) (middle of chain) -> Two linked disacharide tetrapeptide murein units (uncrosslinked, middle of chain)  (periplasm)
   Genes: WP_089208452.1

22. Murein lytic transglycosylase (murein4p4p) (periplasm)
   Two linked disacharide tetrapeptide murein units (uncrosslinked, middle of chain) -> 2 N-Acetyl-D-glucosamine(anhydrous)N-Acetylmuramyl-tetrapeptide  (periplasm)
   Genes: WP_089206324.1

23. Murein L,D-endopeptidase (murein5px3p) (periplasm)
   H2O + Two disacharide linked murein units, pentapeptide corsslinked tripeptide (A2pm->A2pm) (middle of chain) -> Two linked disacharide pentapeptide and tripeptide murein units (uncrosslinked, middle of chain)  (periplasm)
   Genes: WP_089205361.1 or WP_089205954.1 or WP_089207534.1 or WP_089207971.1 or WP_089208530.1 or WP_089208818.1 or WP_089210126.1

24. Murein lytic transglycosylase (murein4p3p) (periplasm)
   Two linked disacharide tetrapeptide and tripeptide murein units (uncrosslinked, middle of chain) -> N-Acetyl-D-glucosamine(anhydrous)N-Acetylmuramyl-tripeptide + N-Acetyl-D-glucosamine(anhydrous)N-Acetylmuramyl-tetrapeptide  (periplasm)
   Genes: WP_089206324.1

25. N-Acetyl-D-glucosamine(anhydrous)N-Acetylmuramyl-tripeptide amidase (periplasm)
   N-Acetyl-D-glucosamine(anhydrous)N-Acetylmuramyl-tripeptide + H2O -> L-alanine-D-glutamate-meso-2,6-diaminoheptanedioate + N-Acetyl-D-glucosamine(anhydrous)N-Acetylmuramic acid  (periplasm)
   Genes: WP_089206210.1 or WP_089211146.1

26. Tripeptide (LalaDgluMdap) transport via ABC system (periplasm)
   ATP [cytosol] + H2O [cytosol] + L-alanine-D-glutamate-meso-2,6-diaminoheptanedioate [periplasm] -> L-alanine-D-glutamate-meso-2,6-diaminoheptanedioate [cytosol] + ADP [cytosol] + H+ [cytosol] + Phosphate [cytosol]
   Genes: (WP_089205500.1 and WP_089206182.1 and WP_089207741.1 and WP_089213431.1 and WP_089213446.1) or (WP_089205500.1 and WP_089207291.1 and WP_089213431.1 and WP_089213434.1 and WP_089213446.1) or (WP_089205500.1 and WP_089207670.1 and WP_089213431.1 and WP_089213434.1 and WP_089213446.1) or (WP_089205500.1 and WP_089207741.1 and WP_089213431.1 and WP_089213434.1 and WP_089213446.1) or (WP_089205500.1 and WP_089213431.1 and WP_089213433.1 and WP_089213434.1 and WP_089213446.1)

Genes: WP_089205500.1, WP_089206182.1, WP_089207741.1, WP_089213431.1, WP_089213446.1, WP_089207291.1, WP_089213434.1, WP_089207670.1, WP_089213433.1, WP_089210260.1, WP_089206882.1, WP_089205955.1, WP_089206210.1, WP_089211146.1, WP_089210358.1, WP_089212387.1, WP_089211507.1, WP_089211624.1, WP_089210356.1, WP_089208452.1, WP_089205361.1, WP_089205954.1, WP_089207534.1, WP_089207971.1, WP_089208530.1, WP_089208818.1, WP_089210126.1, WP_089206324.1